L-isoleucine biosynthesis in Jeotgalicoccus halotolerans

Class: Amino-acid biosynthesis. Proteins placed by automatic annotation (unreviewed entries).

Sub-pathway: L-isoleucine from 2-oxobutanoate
Step 1 of 4: acetolactate synthase (EC 2.2.1.6). Genes: DFR63_2357 (A0A3E0AQZ9), DFR63_2358 (A0A3E0AR16)
  2 pyruvate + H(+) = (2S)-2-acetolactate + CO2 [RHEA:25249]
Step 2 of 4: ketol-acid reductoisomerase (NADP(+)) (EC 1.1.1.86); ketol-acid reductoisomerase [NAD(P)(+)] (EC 1.1.1.383). Genes: ilvC (DFR63_2359, A0A3E0AUL6)
  (2R)-2,3-dihydroxy-3-methylbutanoate + NADP(+) = (2S)-2-acetolactate + NADPH + H(+) [RHEA:22068]
  (2R,3R)-2,3-dihydroxy-3-methylpentanoate + NADP(+) = (S)-2-ethyl-2-hydroxy-3-oxobutanoate + NADPH + H(+) [RHEA:13493]
Step 3 of 4: dihydroxy-acid dehydratase (EC 4.2.1.9). Genes: ilvD (DFR63_2356, A0A3E0AR14)
  (2R,3R)-2,3-dihydroxy-3-methylpentanoate = (S)-3-methyl-2-oxopentanoate + H2O [RHEA:27694]
  (2R)-2,3-dihydroxy-3-methylbutanoate = 3-methyl-2-oxobutanoate + H2O [RHEA:24809]
Step 4 of 4: branched-chain-amino-acid transaminase (EC 2.6.1.42). Genes: DFR63_1342 (A0A3E0AWX7)
  L-valine + 2-oxoglutarate = 3-methyl-2-oxobutanoate + L-glutamate [RHEA:24813]
  L-leucine + 2-oxoglutarate = 4-methyl-2-oxopentanoate + L-glutamate [RHEA:18321]
  L-isoleucine + 2-oxoglutarate = (S)-3-methyl-2-oxopentanoate + L-glutamate [RHEA:24801]
